Pathway: Bacterial secretion system - Entomomonas moraniae
KEGG pathway emo03070
Organism: Entomomonas moraniae (Prokaryotes > Bacteria > other Gammaproteobacteria > Entomomonas)
Derived from the reference map by orthology, which does not show that the pathway is active here.
Class: Environmental Information Processing > Membrane transport

Genes
  DM558_11300: channel protein TolC [K12340]
  DM558_00270: type II/IV secretion system protein [K02454; EC 7.4.2.8]
  secD (DM558_08335): protein translocase subunit SecD [K03072]
  DM558_15400: hypothetical protein [K03072]
  secF (DM558_08330): protein translocase subunit SecF [K03074]
  secE (DM558_14245): preprotein translocase subunit SecE [K03073]
  secG (DM558_07830): preprotein translocase subunit SecG [K03075]
  secY (DM558_13660): preprotein translocase subunit SecY [K03076]
  yajC (DM558_08340): preprotein translocase subunit YajC [K03210]
  yidC (DM558_12480): membrane protein insertase YidC [K03217]
  secA (DM558_03580): preprotein translocase subunit SecA [K03070; EC 7.4.2.8]
  ftsY (DM558_13805): signal recognition particle-docking protein FtsY [K03110]
  secB (DM558_12935): protein-export chaperone SecB [K03071]
  DM558_14760: signal recognition particle protein [K03106; EC 3.6.5.4]
  tssI (DM558_01025): type VI secretion system tip protein VgrG [K11904]
  tssI (DM558_02610): type VI secretion system tip protein VgrG [K11904]
  tssI (DM558_02650): type VI secretion system tip protein VgrG [K11904]
  DM558_05100: type VI secretion system tip protein VgrG [K11904]
  tssI (DM558_06830): type VI secretion system tip protein VgrG [K11904]
  DM558_09795: type VI secretion system tip protein VgrG [K11904]
  tssI (DM558_11180): type VI secretion system tip protein VgrG [K11904]
  DM558_12280: type VI secretion system tip protein VgrG [K11904]
  DM558_10575: Hcp family type VI secretion system effector [K11903]
  tssJ (DM558_10605): type VI secretion system lipoprotein TssJ [K11906]
  tssM (DM558_10590): type VI secretion system membrane subunit TssM [K11891]
  DM558_10595: DotU family type IV/VI secretion system protein [K11892]
  tssH (DM558_10625): type VI secretion system ATPase TssH [K11907]
  DM558_10585: serine/threonine-protein phosphatase [K11915; EC 3.1.3.16]
